Organism: Citrus sinensis
Source: SweetorangeCyc enzyme list, placed on PMN pathways by enzyme name (computationally predicted pathway/genome database)

Reactions in order:
1. 2 H+ + (E)-4-coumaroyl-CoA + H2O + 3 malonyl-CoA => 4 coenzyme A + 3 CO2 + p-coumaroyltriacetate (EC 2.3.1)
   no enzyme is linked to this step in the database
2. H+ + (E)-4-coumaroyl-CoA + 2 malonyl-CoA => bis-noryangonin + 3 coenzyme A + 2 CO2 (EC 2.3.1)
   enzyme: bis-noryangonin synthase, encoded by ORANGE1.1G016569M.G, ORANGE1.1G016361M.G
3. 3 H+ + (E)-4-coumaroyl-CoA + 3 malonyl-CoA => trans-resveratrol + 4 coenzyme A + 4 CO2 (EC 2.3.1.95)
   no enzyme is linked to this step in the database
4. p-coumaroyltriacetate => p-coumaroyltriacetic acid lactone + H2O (spontaneous)
   follows step 1

Genes (2): ORANGE1.1G016569M.G, ORANGE1.1G016361M.G

This is the pathway resveratrol biosynthesis

Identifier: PWY-84
Pathway class: Stilbene Biosynthesis; Stilbene Phytoalexin Biosynthesis
Linked pathways: (E)-4-coumaroyl-CoA -> phenylpropanoid biosynthesis
Evidence in the reference record: computational

Summary (from the reference record of this pathway):
General background: Resveratrol (3,5,4'-trihydroxystilbene) is the major polyphenol produced in a restricted number of plant genera with Vitis, Arachis and Pinus as the prime representatives where it is formed as a general response to biotic and abiotic stress. Resveratrol has been recognized as a stilbene-type phytoalexin [PMID 8421520] [PMID 9127691] and represents a parent compound of a family of molecules such as glucosides (e.g. piceid) [PMID 12697026], methylated derivatives (e.g. pterostilbene) and oligomers (α-viniferin, ε-viniferin) [PMID 10552833] with some of them expressing a higher fungicide toxicity than resveratrol itself. The enzyme, stilbene synthase (STS), catalyzing the formation of either resveratrol from p-coumaryl-CoA and/or pinosylvin (pinosylvin metabolism) from cinnamoyl-CoA belongs to the plant specific polyketide synthases and is closely related to the chalcone synthase(s) (CHS) [PMID 2033084] [PMID 8083886]. However, and although both enzymes use the same condensation mechanism up to the tetraketide intermediate the ring closure is different leading to resveratrol via a aldol-type cyclization and decarboxylation (STS) and to naringenin chalcone by means of a Claisen-type cyclization (CHS) [PMID 11432743]. While chalcone synthase is present in most higher plants stilbene synthase has a much more resticted distribution in the plant kingdom. It has been demonstrated that CHS and STS share a high similarity on the DNA and protein level [PMID 2450022] and that the enzyme(s) activity and specificity can be altered by just a few changes on the nucleotide level [PMID 2200709] [PMID 2033084] [PMID 1400374] [PMID 8083886]. Stilbenes have been shown to possess a number of attributes that makes them a desirable compound class for genetic engineering. The introduction of stilbene synthase to plant species devoid of this enzymes leads to the formation of resveratrol [PMID 2103451] and its 3-O-glucosid (piceid) [PMID 8421520], at the same time diminishing the content of the antinutritive sinapate esters in Brassica napus [PMID 16160820] (sinapate ester biosynthesis) or enhancing the tolerance against the grapevine mold Botrytis cinera [PMID 11432907]. The often observed glucosylation of resveratrol has been discussed as protective measure to prevent molecules from enzymic oxidation and therefore extending the half-life of these compounds in the cell [PMID 12697026]. The increase or introduction of resveratrol and its derivatives in plants is highly beneficial for the human diet since stilbenes have been demonstrated to have cardioprotective effects and anticancer properties [PMID 15517885] [PMID 9127691]. About the pathway: Resveratrol is synthesized from p-coumaroyl-CoA and 3 molecules of malonyl-CoA. The enzyme stilbene (or resveratrol) synthase is not very specific and can also accept other CoA esters, aliphatic as well as aromatic ones as primers for poylyketide synthesis including substrates not being present in plants [PMID 12620343] [PMID 11432743]. It is therefore considered as one of the major generators of carbon skeleton diversity in natural products. A common observation for this type of reactions is the occurrence of derailment products such as bis-noryangonin and p-coumaroyltriacetic acid lactone. The formation of bis-noryangonin has been detected in most stilbene synthase catalyzed reactions [PMID 12620343] [PMID 11432743] and has been described as an artificial bye-product of the chalcone/stilbene synthase reaction after the addition of 2 malonyl-CoA [PMID 1155951]. However, the enzyme responsible for the catalysis of bisnoryangonin, i.e. styrylpyrone synthase has been partially purified from Equisetum arvense and demonstrated to be different from chalcone oder stilbene synthase. The enzyme also accepts with lower efficiency caffeoyl-CoA which leads to the formation of hispidin (hispidin) representing another styrylpyrone detected in this more primitive gametophyte. The formation of p-coumaroyltriacetic acid lactone is catalyzed by a novel enzyme distinct from stilbene synthase [PMID 10469148]. The enzyme converts p-coumaryl-CoA and 3 molecules of malonyl-CoA to a novel pyrone, a linear tetraketide which has been elongated but not cyclized, i.e. p-coumaroyltriacetate. The final cyclization to p-coumaryltriacetic acid lactone occurs spontaneously.
